LPS lipid A biosynthesis in Leucobacter massiliensis

Class: Bacterial outer membrane biogenesis. Proteins placed by automatic annotation (unreviewed entries).

Member: glucosamine-1-phosphate N-acetyltransferase (EC 2.3.1.157); UDP-N-acetylglucosamine diphosphorylase (EC 2.7.7.23). Genes: glmU (B4915_13615, A0A2S9QKP8)
  alpha-D-glucosamine 1-phosphate + acetyl-CoA = N-acetyl-alpha-D-glucosamine 1-phosphate + CoA + H(+) [RHEA:13725]
  N-acetyl-alpha-D-glucosamine 1-phosphate + UTP + H(+) = UDP-N-acetyl-alpha-D-glucosamine + diphosphate [RHEA:13509]
